A KEGG organism pathway
Organism: Dickeya solani IPO 2222 (Prokaryotes > Bacteria > Enterobacteria > Dickeya)
The steps and any description are KEGG's general ones. This genome's genes are matched to them by orthology.

[Reaction sequence 1]
1) D-Fructose 6-phosphate => D-Glucosamine 6-phosphate. L-Glutamine + D-Fructose 6-phosphate <=> L-Glutamate + D-Glucosamine 6-phosphate (R00768, EC 2.6.1.16). Catalysed by glutamine---fructose-6-phosphate transaminase (isomerizing): A4U42_08860.
2) D-Glucosamine 6-phosphate <=> alpha-D-Glucosamine 1-phosphate. alpha-D-Glucosamine 1-phosphate <=> D-Glucosamine 6-phosphate (R02060, EC 5.4.2.10). Catalysed by phosphoglucosamine mutase: glmM (A4U42_12255).
3) alpha-D-Glucosamine 1-phosphate => N-Acetyl-alpha-D-glucosamine 1-phosphate. Acetyl-CoA + alpha-D-Glucosamine 1-phosphate <=> CoA + N-Acetyl-alpha-D-glucosamine 1-phosphate (R05332, EC 2.3.1.157). Catalysed by bifunctional UDP-N-acetylglucosamine pyrophosphorylase / glucosamine-1-phosphate N-acetyltransferase: glmU (A4U42_08855).
4) N-Acetyl-alpha-D-glucosamine 1-phosphate => UDP-N-acetyl-alpha-D-glucosamine. UTP + N-Acetyl-alpha-D-glucosamine 1-phosphate <=> Diphosphate + UDP-N-acetyl-alpha-D-glucosamine (R00416, EC 2.7.7.23). Catalysed by bifunctional UDP-N-acetylglucosamine pyrophosphorylase / glucosamine-1-phosphate N-acetyltransferase: glmU.
5) UDP-N-acetyl-alpha-D-glucosamine => UDP-N-acetyl-3-(1-carboxyvinyl)-D-glucosamine. Phosphoenolpyruvate + UDP-N-acetyl-alpha-D-glucosamine <=> UDP-N-acetyl-3-(1-carboxyvinyl)-D-glucosamine + Orthophosphate (R00660, EC 2.5.1.7). Catalysed by UDP-N-acetylglucosamine 1-carboxyvinyltransferase: A4U42_10715.
6) UDP-N-acetyl-3-(1-carboxyvinyl)-D-glucosamine => UDP-N-acetylmuramate. UDP-N-acetylmuramate + NAD+ <=> UDP-N-acetyl-3-(1-carboxyvinyl)-D-glucosamine + NADH + H+ (R03191, EC 1.3.1.98). Catalysed by UDP-N-acetylmuramate dehydrogenase: murB (A4U42_10190). Alternatively: UDP-N-acetylmuramate + NADP+ <=> UDP-N-acetyl-3-(1-carboxyvinyl)-D-glucosamine + NADPH + H+ (R03192, EC 1.3.1.98). Catalysed by UDP-N-acetylmuramate dehydrogenase: murB.

[Reaction sequence 2]
1) alpha-D-Glucose => alpha-D-Glucose 6-phosphate. ATP + alpha-D-Glucose <=> ADP + alpha-D-Glucose 6-phosphate (R01786, EC 2.7.1.2). Catalysed by glucokinase: glk (A4U42_09280).
2) alpha-D-Glucose 6-phosphate <=> D-Glucose 1-phosphate. D-Glucose 1-phosphate <=> alpha-D-Glucose 6-phosphate (R00959, EC 5.4.2.2). Catalysed by phosphoglucomutase: A4U42_15245.
3) D-Glucose 1-phosphate <=> UDP-glucose. UTP + D-Glucose 1-phosphate <=> Diphosphate + UDP-glucose (R00289, EC 2.7.7.9). Catalysed by UTP--glucose-1-phosphate uridylyltransferase: A4U42_15705, A4U42_19285.

[Reaction sequence 3]
1) D-Fructose 6-phosphate <=> D-Mannose 6-phosphate. D-Mannose 6-phosphate <=> D-Fructose 6-phosphate (R00772, EC 5.3.1.8). Catalysed by mannose-6-phosphate isomerase: A4U42_19570.
2) D-Mannose 6-phosphate <=> D-Mannose 1-phosphate (R01818, EC 5.4.2.8). Catalysed by phosphomannomutase: A4U42_06120, A4U42_15690.
3) D-Mannose 1-phosphate <=> GDP-mannose. GTP + D-Mannose 1-phosphate <=> Diphosphate + GDP-mannose (R00885, EC 2.7.7.13). Catalysed by mannose-1-phosphate guanylyltransferase: cpsB (A4U42_06115), cpsB (A4U42_15685).

[Reaction sequence 4]
1) alpha-D-Galactose => alpha-D-Galactose 1-phosphate. ATP + alpha-D-Galactose <=> ADP + alpha-D-Galactose 1-phosphate (R01092, EC 2.7.1.6). Catalysed by galactokinase: A4U42_15505.
2) alpha-D-Galactose 1-phosphate <=> UDP-alpha-D-galactose. UDP-glucose + alpha-D-Galactose 1-phosphate <=> D-Glucose 1-phosphate + UDP-alpha-D-galactose (R00955, EC 2.7.7.12). Catalysed by UDPglucose--hexose-1-phosphate uridylyltransferase: A4U42_15510.

[Reaction sequence 5]
1) UDP-glucose => UDP-glucuronate. UDP-glucose + H2O + 2 NAD+ <=> UDP-glucuronate + 2 NADH + 2 H+ (R00286, EC 1.1.1.22). Catalysed by UDPglucose 6-dehydrogenase: A4U42_15700.
2) UDP-glucuronate <=> UDP-D-galacturonate (R01385, EC 5.1.3.6). Catalysed by UDP-glucuronate 4-epimerase: A4U42_15695.

[Further reactions]
* 1,6-Anhydro-N-acetyl-beta-muramate => N-Acetylmuramic acid 6-phosphate. ATP + 1,6-Anhydro-N-acetyl-beta-muramate + H2O <=> ADP + N-Acetylmuramic acid 6-phosphate (R12755, EC 2.7.1.170). Catalysed by anhydro-N-acetylmuramic acid kinase: anmK (A4U42_00500).
* N-Acetyl-D-glucosamine => N-Acetyl-D-glucosamine 6-phosphate. ATP + N-Acetyl-D-glucosamine <=> ADP + N-Acetyl-D-glucosamine 6-phosphate (R01201, EC 2.7.1.59). Catalysed by N-acetylglucosamine kinase: A4U42_00845.
* UDP-glucose <=> UDP-alpha-D-galactose (R00291, EC 5.1.3.2). Catalysed by UDP-glucose 4-epimerase: A4U42_15515.
* D-Glucosamine 6-phosphate => D-Fructose 6-phosphate. D-Glucosamine 6-phosphate + H2O <=> D-Fructose 6-phosphate + Ammonia (R00765, EC 3.5.99.6). Catalysed by glucosamine-6-phosphate deaminase: nagB (A4U42_15200).
* UDP-N-acetyl-alpha-D-glucosamine <=> UDP-N-acetyl-D-mannosamine (R00420, EC 5.1.3.14). Catalysed by UDP-N-acetylglucosamine 2-epimerase (non-hydrolysing): A4U42_07625.
* N-Acetyl-D-glucosamine 6-phosphate => D-Glucosamine 6-phosphate. N-Acetyl-D-glucosamine 6-phosphate + H2O <=> D-Glucosamine 6-phosphate + Acetate (R02059, EC 3.5.1.25). Catalysed by N-acetylglucosamine-6-phosphate deacetylase: nagA (A4U42_15195).
* N-Acetyl-D-glucosamine => N-Acetyl-D-glucosamine 6-phosphate. Protein N(pi)-phospho-L-histidine + N-Acetyl-D-glucosamine <=> Protein histidine + N-Acetyl-D-glucosamine 6-phosphate (R05199, EC 2.7.1.193). Catalysed by sugar PTS system EIIA component: A4U42_13305; N-acetylglucosamine PTS system EIICBA or EIICB component: A4U42_15205.
* D-Glucosamine => D-Glucosamine 6-phosphate. ATP + D-Glucosamine <=> ADP + D-Glucosamine 6-phosphate (R01961, EC 2.7.1.8). Catalysed by glucosamine kinase: A4U42_05245, A4U42_05250.
* Chitobiose => N-Acetyl-D-glucosamine. Chitobiose + H2O <=> 2 N-Acetyl-D-glucosamine (R00022, EC 3.2.1.52). Catalysed by beta-N-acetylhexosaminidase: A4U42_00920.
* N-Acetylmuramic acid 6-phosphate <=> N-Acetyl-D-glucosamine 6-phosphate. (R)-Lactate + N-Acetyl-D-glucosamine 6-phosphate <=> N-Acetylmuramic acid 6-phosphate + H2O (R08555, EC 4.2.1.126). Catalysed by N-acetylmuramic acid 6-phosphate etherase: murQ (A4U42_03310).
* N-Acetylmuramate => N-Acetylmuramic acid 6-phosphate. N-Acetylmuramate + Protein N(pi)-phospho-L-histidine <=> N-Acetylmuramic acid 6-phosphate + Protein histidine (R08559, EC 2.7.1.192). Catalysed by sugar PTS system EIIA component: A4U42_13305.
* alpha-D-Glucose 6-phosphate <=> beta-D-Fructose 6-phosphate (R02740, EC 5.3.1.9). Catalysed by glucose-6-phosphate isomerase: pgi (A4U42_06560).
* alpha-D-Glucose 6-phosphate <=> D-Fructose 6-phosphate (R13199, EC 5.3.1.9). Catalysed by glucose-6-phosphate isomerase: pgi.
* D-Glucose 1-phosphate <=> ADP-glucose. ATP + D-Glucose 1-phosphate <=> Diphosphate + ADP-glucose (R00948, EC 2.7.7.27). Catalysed by glucose-1-phosphate adenylyltransferase: glgC (A4U42_07320).
* D-Glucose 1-phosphate => dTDP-glucose. dTTP + D-Glucose 1-phosphate <=> Diphosphate + dTDP-glucose (R02328, EC 2.7.7.24). Catalysed by glucose-1-phosphate thymidylyltransferase: A4U42_15655.
* D-Mannose => D-Mannose 6-phosphate. Protein N(pi)-phospho-L-histidine + D-Mannose <=> Protein histidine + D-Mannose 6-phosphate (R02630, EC 2.7.1.191). Catalysed by mannose PTS system EIIAB component: A4U42_20260; mannose PTS system EIIC component: A4U42_20265; mannose PTS system EIID component: A4U42_20270.
* D-Fructose => D-Fructose 6-phosphate. ATP + D-Fructose <=> ADP + D-Fructose 6-phosphate (R00760, EC 2.7.1.4). Catalysed by fructokinase: A4U42_10970, A4U42_14310.
* D-Glucose => alpha-D-Glucose 6-phosphate. Protein N(pi)-phospho-L-histidine + D-Glucose <=> Protein histidine + alpha-D-Glucose 6-phosphate (R02738, EC 2.7.1.199). Catalysed by sugar PTS system EIIA component: A4U42_13305; glucose PTS system EIICB or EIICBA component: A4U42_00950.

Name of this pathway: Amino sugar and nucleotide sugar metabolism - Dickeya solani IPO 2222
KEGG pathway dso00520
Class: Metabolism > Glycan biosynthesis and metabolism

[Modules complete in this genome]
* UDP-Glc biosynthesis, Glc => UDP-Glc (M00549)
* UDP-Gal biosynthesis, Gal => UDP-Gal (M00554)
* UDP-GlcNAc biosynthesis, prokaryotes, Fru-6P => UDP-GlcNAc (M00909)
* UDP-MurNAc biosynthesis, Fru-6P => UDP-MurNAc (M00995)
* UDP-GlcA/GalA biosynthesis, UDP-Glc => UDP-GlcA => UDP-GalA (M00999)
* GDP-Man biosynthesis, Fru-6P => GDP-Man (M01000)
